L-homocysteine biosynthesis in Chryseobacterium panacisoli

Class: Amino-acid biosynthesis. Proteins placed by automatic annotation (unreviewed entries).

Sub-pathway: L-homocysteine from S-adenosyl-L-homocysteine
Step 1 of 1: adenosylhomocysteinase (EC 3.13.2.1). Genes: ahcY (FW781_06075, A0A5D9A145)
  S-adenosyl-L-homocysteine + H2O = L-homocysteine + adenosine [RHEA:21708]
